A KEGG organism pathway
Organism: Cryobacterium sp. LW097 (Prokaryotes > Bacteria > Actinomycetota > Cryobacterium)
Projected from a reference pathway through KEGG orthologs, so not all of it need apply to this organism.

Reactions:
* 3-Hydroxy-L-kynurenine => 3-Hydroxyanthranilate. 3-Hydroxy-L-kynurenine + H2O <=> 3-Hydroxyanthranilate + L-Alanine (R02668, EC 3.7.1.3). Catalysed by kynureninase: B7495_15580.
* 3-Hydroxyanthranilate => Cinnavalininate. 2 3-Hydroxyanthranilate + 4 Oxygen <=> Cinnavalininate + 2 Superoxide + 2 Hydrogen peroxide + 2 H+ (R02670, EC 1.11.1.6). Catalysed by catalase: B7495_03605.
* Indole-3-acetaldehyde => Indole-3-acetate. Indole-3-acetaldehyde + NAD+ + H2O <=> Indole-3-acetate + NADH + H+ (R02678, EC 1.2.1.3). Catalysed by aldehyde dehydrogenase (NAD+): B7495_14240.
* (Indol-3-yl)acetamide => Indole-3-acetate. (Indol-3-yl)acetamide + H2O <=> Indole-3-acetate + Ammonia (R03096, EC 3.5.1.4). Catalysed by amidase: B7495_03595, B7495_07040.
* L-Formylkynurenine => Formylanthranilate. L-Formylkynurenine + H2O <=> Formylanthranilate + L-Alanine (R03936, EC 3.7.1.3). Catalysed by kynureninase: B7495_15580.
* L-Kynurenine => Anthranilate. L-Kynurenine + H2O <=> Anthranilate + L-Alanine (R00987, EC 3.7.1.3). Catalysed by kynureninase: B7495_15580.
* 2-Oxoadipate => Glutaryl-CoA. 2-Oxoadipate + CoA + NAD+ <=> Glutaryl-CoA + CO2 + NADH + H+ (R01933, EC 1.2.1.-). Catalysed by dihydrolipoyl dehydrogenase: lpdA (B7495_08320).
* Glutaryl-CoA => Crotonoyl-CoA. Glutaryl-CoA + Electron-transferring flavoprotein <=> Crotonoyl-CoA + Reduced electron-transferring flavoprotein + CO2 (R02488, EC 1.3.8.6). Catalysed by glutaryl-CoA dehydrogenase: B7495_03145.
* Acetoacetyl-CoA => Acetyl-CoA. 2 Acetyl-CoA <=> CoA + Acetoacetyl-CoA (R00238, EC 2.3.1.9). Catalysed by acetyl-CoA C-acetyltransferase: B7495_09710.
* 5-Hydroxyindoleacetaldehyde => 5-Hydroxyindoleacetate. 5-Hydroxyindoleacetaldehyde + NAD+ + H2O <=> 5-Hydroxyindoleacetate + H+ + NADH (R04903, EC 1.2.1.3). Catalysed by aldehyde dehydrogenase (NAD+): B7495_14240.

Name of this pathway: Tryptophan metabolism - Cryobacterium sp. LW097
KEGG pathway cry00380
Class: Metabolism > Amino acid metabolism
